One subsystem of EMBL GEMs Planktothrix tepida PCC 9214, a genome-scale metabolic model of Planktothrix tepida PCC 9214: 24 reactions and 14 genes.
The model file names no subsystems; reactions are grouped by the subsystem or pathway that their identifiers have in BiGG, VMH, KEGG or MetaCyc, so a group may be only a fragment of its pathway.

1. Acetaldehyde reversible transport
   Acetaldehyde [extracellular space] ⇌ Acetaldehyde [cytosol]
   Genes: none (spontaneous)

2. L arganine reversible transport via proton symport
   L-Arginine [extracellular space] + H+ [extracellular space] → L-Arginine [cytosol] + H+ [cytosol]
   Genes: WP_072717835.1

3. Butyrate transport via proton symport, reversible
   Butyrate (n-C4:0) [extracellular space] + H+ [extracellular space] ⇌ Butyrate (n-C4:0) [cytosol] + H+ [cytosol]

4. Lysine/Cadaverine antiporter
   1,5-Diaminopentane [cytosol] + H+ [extracellular space] + L-Lysine [extracellular space] → H+ [cytosol] + L-Lysine [cytosol] + 1,5-Diaminopentane [extracellular space]

5. Choline transport via proton symport
   Choline [extracellular space] + H+ [extracellular space] ⇌ Choline [cytosol] + H+ [cytosol]

6. CO2 transporter via diffusion
   CO2 [extracellular space] ⇌ CO2 [cytosol]
   Genes: none (spontaneous)

7. Deoxycytidine transport in via proton symport
   Deoxycytidine [extracellular space] + H+ [extracellular space] → Deoxycytidine [cytosol] + H+ [cytosol]
   Genes: WP_072722024.1

8. D-glucose transport in via proton symport
   D-Glucose [extracellular space] + H+ [extracellular space] → D-Glucose [cytosol] + H+ [cytosol]
   Genes: WP_072718999.1

9. Guanine reversible transport via proton symport
   Guanine [extracellular space] + H+ [extracellular space] → Guanine [cytosol] + H+ [cytosol]
   Genes: WP_072717066.1

10. H2O transport via diffusion
   H2O [extracellular space] ⇌ H2O [cytosol]
   Genes: WP_072719312.1 (can also be spontaneous)

11. H2St
   Hydrogen sulfide [extracellular space] ⇌ Hydrogen sulfide [cytosol]
   Genes: none (spontaneous)

12. Hypoxanthine reversible transport via proton symport
   H+ [extracellular space] + Hypoxanthine [extracellular space] → H+ [cytosol] + Hypoxanthine [cytosol]
   Genes: WP_072717066.1

13. Potassium reversible transport  via proton symport
   H+ [extracellular space] + Potassium [extracellular space] → H+ [cytosol] + Potassium [cytosol]
   Genes: WP_072718114.1 or WP_072718626.1

14. Sodium proton antiporter  HNA is 11
   Sodium [cytosol] + H+ [extracellular space] → H+ [cytosol] + Sodium [extracellular space]
   Genes: WP_072717100.1

15. Ammonia reversible transport
   Ammonium [extracellular space] ⇌ Ammonium [cytosol]
   Genes: WP_083580140.1 (can also be spontaneous)

16. NMN permease
   NMN [extracellular space] → NMN [cytosol]
   Genes: WP_083580153.1

17. O2 transport  diffusion
   O2 [extracellular space] ⇌ O2 [cytosol]
   Genes: none (spontaneous)

18. Phosphate reversible transport via symport
   H+ [extracellular space] + Phosphate [extracellular space] ⇌ H+ [cytosol] + Phosphate [cytosol]
   Genes: WP_072719953.1

19. Putrescine/ornithine antiporter
   Ornithine [cytosol] + Putrescine [extracellular space] ⇌ Putrescine [cytosol] + Ornithine [extracellular space]
   Genes: WP_072722212.1

20. SO4t4 2
   2 Sodium [extracellular space] + Sulfate [extracellular space] → 2 Sodium [cytosol] + Sulfate [cytosol]
   Genes: WP_072720707.1

21. Spermidine transport out via proton antiport
   Spermidine [cytosol] + H+ [extracellular space] → H+ [cytosol] + Spermidine [extracellular space]

22. Succinate transport via proton symport
   H+ [extracellular space] + Succinate [extracellular space] ⇌ H+ [cytosol] + Succinate [cytosol]
   Genes: WP_072719151.1

23. Uridine transport in via proton symport
   H+ [extracellular space] + Uridine [extracellular space] → H+ [cytosol] + Uridine [cytosol]
   Genes: WP_072722024.1

24. Xanthosine transport in via proton symport
   H+ [extracellular space] + Xanthosine [extracellular space] ⇌ H+ [cytosol] + Xanthosine [cytosol]

Genes: WP_072717835.1, WP_072722024.1, WP_072718999.1, WP_072717066.1, WP_072719312.1, WP_072718114.1, WP_072718626.1, WP_072717100.1, WP_083580140.1, WP_083580153.1, WP_072719953.1, WP_072722212.1, WP_072720707.1, WP_072719151.1

Subsystem: Transport, extracellular